UMP biosynthesis via salvage pathway in Streptomyces auratus AGR0001

Class: Pyrimidine metabolism. Proteins placed by automatic annotation (unreviewed entries).

Sub-pathway: UMP from uracil
Step 1 of 1: uracil phosphoribosyltransferase (EC 2.4.2.9). Genes: upp (SU9_018080, J1ZXC6)
  UMP + diphosphate = 5-phospho-alpha-D-ribose 1-diphosphate + uracil [RHEA:13017]
